Folate biosynthesis in Bianquea renquensis
Subsystem of 2763661.3 (emmamglass/ProbioticsAndWomensHealth), a genome-scale metabolic model of Bianquea renquensis. It holds 11 reactions and 13 genes.
The model file names no subsystems; reactions are grouped by the subsystem or pathway that their identifiers have in BiGG, VMH, KEGG or MetaCyc, so a group may be only a fragment of its pathway.
Identifiers like magn:WV31_05420 are KEGG genes, often of other species, which seem to stand in for this genome's matching genes.

1. Molybdenum Cofactor Biosynthesis Protein 1, EC 4.1.99.18
   H2O + GTP -> 8-amino-2,12,12-trihydroxy-4,4a,5a,6,9,10,11,11a,12,12a-decahydro-[1,3,2]dioxaphosphinino[4',5':5,6]pyrano[3,2-g]pteridine 2-oxide + PPi + H+  (cytosol)
   Genes: magn:WV31_05420 or dba:Dbac_0240 or bok:DM82_5620 or mmq:MmarC5_1036 or mpz:Marpi_1498 or mmet:MCMEM_0835

2. 7,8-dihydrofolate synthetase, EC 6.3.2.12, 6.3.2.17
   Dihydropteroate + ATP + L-Glutamate -> ADP + Phosphate + H+ + Dihydrofolate  (cytosol)
   Genes: toc:Toce_0685

3. Gtp 8,9-Hydrolase, EC 3.5.4.16
   H2O + GTP -> Formamidopyrimidine nucleoside triphosphate + H+  (cytosol)
   Genes: bck:BCO26_1319 or fnc:HMPREF0946_00775

4. Formamidopyrimidine Nucleoside Triphosphate Amidohydrolase, EC 3.5.4.16
   H2O + Formamidopyrimidine nucleoside triphosphate <-> 2,5-Diaminopyrimidine nucleoside triphosphate + Formate + H+  (cytosol)
   Genes: bck:BCO26_1319 or fnc:HMPREF0946_00775

5. 2,5-Diaminopyrimidine Nucleoside Triphosphate Mutase, EC 3.5.4.16
   2,5-Diaminopyrimidine nucleoside triphosphate <-> 2,5-Diamino-6-(5'-triphosphoryl-3',4'-trihydroxy-2'-oxopentyl)- amino-4-oxopyrimidine  (cytosol)
   Genes: bck:BCO26_1319 or fnc:HMPREF0946_00775

6. 2-Amino-4-Hydroxy-6-(Erythro-1,2,3-Trihydroxypropyl) Dihydropteridine Triphosphate Hydrolase, EC 3.5.4.16
   2,5-Diamino-6-(5'-triphosphoryl-3',4'-trihydroxy-2'-oxopentyl)- amino-4-oxopyrimidine -> H2O + 7,8-Dihydroneopterin 3'-triphosphate  (cytosol)
   Genes: bck:BCO26_1319 or fnc:HMPREF0946_00775

7. 2-Amino-4-Hydroxy-6-(Erythro-1,2,3-Trihydroxypropyl) Dihydropteridine Triphosphate Lyase, EC 4.2.3.12
   7,8-Dihydroneopterin 3'-triphosphate <-> Triphosphate + 6-Pyruvoyltetrahydropterin  (cytosol)
   Genes: pste:PSTEL_15070

8. 7,8-Dihydroneopterin 3'-Triphosphate Acetaldehyde-Lyase (6-Carboxy-5,6,7,8-Tetrahydropterin And Triphosphate-Forming), EC 4.1.2.50
   H2O + 7,8-Dihydroneopterin 3'-triphosphate <-> 2-amino-4-oxo-3,4,5,6,7,8-hexahydropteridine-6-carboxylate + Acetaldehyde + H+ + Triphosphate  (cytosol)
   Genes: pste:PSTEL_15070

9. 2-Amino-4-Hydroxy-6-(Erythro-1,2,3-Trihydroxypropyl) Dihydropteridine Triphosphate Phosphohydrolase (Alkaline Optimum), EC 3.1.3.1
   3 H2O + 7,8-Dihydroneopterin 3'-triphosphate -> Dihydroneopterin + 3 Phosphate + 2 H+  (cytosol)
   Genes: fmr:Fuma_04381

10. Dihydroneopterin triphosphate pyrophosphatase, EC 3.6.1.-, 3.6.1.67
   H2O + 7,8-Dihydroneopterin 3'-triphosphate -> Dihydroneopterin phosphate + PPi + H+  (cytosol)
   Genes: chrm:FYK34_09025

11. 7-carboxy-7-carbaguanine:ammonia ligase (ADP-forming), EC 6.3.4.20
   2-amino-4-oxo-4,7-dihydro-3H-pyrrolo[2,3-d]pyrimidine-5-carboxylate + ATP + NH3 -> 7-Cyano-7-deazaguanine + H2O + ADP + Phosphate + H+  (cytosol)
   Genes: nmk:CHR53_16435

Genes: pste:PSTEL_15070, magn:WV31_05420, dba:Dbac_0240, bok:DM82_5620, mmq:MmarC5_1036, mpz:Marpi_1498, mmet:MCMEM_0835, fmr:Fuma_04381, chrm:FYK34_09025, toc:Toce_0685, bck:BCO26_1319, fnc:HMPREF0946_00775, nmk:CHR53_16435